Organism: Polaribacter aquimarinus. Proteins placed by automatic annotation (unreviewed entries).

Sub-pathway: glycine from L-serine
Step 1 of 1: glycine hydroxymethyltransferase (EC 2.1.2.1). Genes: glyA (DIS07_13625, A0A2U2J7X3)
  (6R)-5,10-methylene-5,6,7,8-tetrahydrofolate + glycine + H2O = (6S)-5,6,7,8-tetrahydrofolate + L-serine [RHEA:15481]

Pathway: glycine biosynthesis (amino-acid biosynthesis) in Polaribacter aquimarinus.
